Base excision repair - Methanolobus mangrovi
KEGG pathway mmav03410
Organism: Methanolobus mangrovi (Prokaryotes > Archaea > Methanobacteriota > Methanolobus)
Genes are placed on KEGG's reference pathway by orthology. The organism may not use every step.
Class: Genetic Information Processing > Replication and repair

Base excision repair (BER) is the predominant DNA damage repair pathway for the processing of small base lesions, derived from oxidation and alkylation damages. BER is normally defined as DNA repair initiated by lesion-specific DNA glycosylases and completed by either of the two sub-pathways: short-patch BER where only one nucleotide is replaced and long-patch BER where 2-13 nucleotides are replaced. Each sub-pathway of BER relies on the formation of protein complexes that assemble at the site of the DNA lesion and facilitate repair in a coordinated fashion. This process of complex formation appears to provide an increase in specificity and efficiency to the BER pathway, thereby facilitating the maintenance of genome integrity by preventing the accumulation of highly toxic repair intermediates.

Genes:
- RE476_07450: DNA glycosylase [K03660; EC 3.2.2.-, 4.2.99.18]
- nth (RE476_08665): endonuclease III [K10773; EC 3.2.2.-, 4.2.99.18]
- nth (RE476_10240): endonuclease III [K10773; EC 3.2.2.-, 4.2.99.18]
- pcn (RE476_12355): proliferating cell nuclear antigen (pcna) [K04802]
- fen (RE476_04265): flap endonuclease-1 [K04799; EC 3.1.-.-]
- fen (RE476_09370): flap endonuclease-1 [K04799; EC 3.1.-.-]
- RE476_05575: ATP-dependent DNA ligase [K10747; EC 6.5.1.1, 6.5.1.6, 6.5.1.7]
- RE476_09615: DNA-3-methyladenine glycosylase I [K01246; EC 3.2.2.20]
- RE476_00880: uracil-DNA glycosylase [K21929; EC 3.2.2.27]
- xth (RE476_05765): exodeoxyribonuclease III [K01142; EC 3.1.11.2]
- RE476_11245: TIM barrel protein [K01151; EC 3.1.21.2]
- RE476_02580: DHHA1 domain-containing protein [K07462; EC 3.1.-.-]
- RE476_11820: DHH family phosphoesterase [K07462; EC 3.1.-.-]
